DTTP biosynthesis in Caproiciproducens galactitolivorans

Class: Pyrimidine metabolism. Proteins placed by automatic annotation (unreviewed entries).

Member: thymidylate synthase (FAD) (EC 2.1.1.148). Genes: thyX (CAGA_01090, A0A4Z0YE45)
  dUMP + (6R)-5,10-methylene-5,6,7,8-tetrahydrofolate + NADPH + H(+) = dTMP + (6S)-5,6,7,8-tetrahydrofolate + NADP(+) [RHEA:29043]
